Tetracycline biosynthesis in Pyrenophora teres f. teres (strain 0-1)
Subsystem of Path2Models BMID000000141930, a genome-scale metabolic model of Pyrenophora teres f. teres (strain 0-1). It holds 1 reaction and 1 gene.
The model assigns no subsystems; reactions are grouped by the KEGG pathway of their KEGG reaction, so a group may be only a fragment of its pathway. Arrows are two-way because the pipeline did not curate directions.

- H(+) + malonyl-CoA(5-) + ADP + phosphate ⇌ acetyl-CoA(4-) + ATP + bicarbonate in the intracellular. Acetyl-CoA:carbon-dioxide ligase (ADP-forming) (EC 6.4.1.2), encoded by PTT_13990. KEGG R00742.